Organism: Triticum aestivum
Source: MapMan bin assignment (PLAZA 5.0)

Subgroup 1 (29):
- LOC123097895 (heat shock cognate 70 kDa protein 2)
- LOC123102473 (heat shock cognate 70 kDa protein 2)
- LOC123145747 (heat shock cognate 70 kDa protein 2)
- LOC123096801 (heat shock cognate 70 kDa protein 2)
- LOC123071367 (heat shock cognate 70 kDa protein)
- LOC123086265 (heat shock 70 kDa protein 1)
- LOC123092951 (heat shock 70 kDa protein 8)
- TraesCS4A03G0131800
- LOC123128616 (heat shock cognate 70 kDa protein 2)
- LOC123092591 (heat shock cognate 70 kDa protein 2)
- LOC123085462 (heat shock cognate 70 kDa protein)
- LOC123059094 (heat shock 70 kDa protein 4)
- LOC123110693 (heat shock cognate 70 kDa protein 2)
- LOC123097885 (heat shock cognate 70 kDa protein)
- LOC123123493 (heat shock cognate 70 kDa protein 2)
- LOC542817 (heat shock cognate 70 kDa protein 2)
- LOC123092582 (heat shock cognate 70 kDa protein)
- LOC123079701 (heat shock cognate 70 kDa protein)
- LOC123045928 (heat shock cognate 70 kDa protein 2)
- LOC542820 (heat shock 70 kDa protein 4)
- LOC123135982 (heat shock 70 kDa protein 4)
- LOC123091767 (heat shock cognate 70 kDa protein 2)
- TraesCS4D03G0585100
- LOC123113989 (heat shock 70 kDa protein 1)
- LOC123085453 (heat shock cognate 70 kDa protein 2)
- LOC123138493 (heat shock cognate 70 kDa protein 2)
- LOC123079697 (heat shock cognate 70 kDa protein)
- LOC123119701 (heat shock cognate 70 kDa protein 2)
- LOC123111177 (heat shock cognate 70 kDa protein 2)

Subgroup 2 (37):
- LOC123060851 (dnaJ homolog subfamily B member 4)
- LOC123061777 (chaperone protein dnaJ 10)
- LOC123065635 (chaperone protein dnaJ 10)
- LOC123066950 (dnaJ homolog subfamily B member 1)
- LOC123069439 (dnaJ homolog subfamily B member 4)
- LOC123070437 (chaperone protein dnaJ 10)
- LOC123077939 (dnaJ homolog subfamily B member 4)
- LOC123078876 (chaperone protein dnaJ 10)
- LOC123104216 (chaperone protein dnaJ 10)
- LOC123104892 (dnaJ protein homolog 2)
- LOC123109332 (dnaJ homolog subfamily B member 13)
- LOC123112464 (chaperone protein dnaJ 10)
- LOC123113183 (dnaJ protein homolog 2)
- LOC123113591 (dnaJ protein homolog)
- LOC123121977 (chaperone protein dnaJ 10)
- LOC123122708 (dnaJ protein homolog 2)
- LOC123123119 (dnaJ protein homolog)
- LOC123127949 (chaperone protein dnaJ A6)
- LOC123132004 (dnaJ homolog subfamily B member 1)
- LOC123137681 (chaperone protein dnaJ A6)
- LOC123143135 (chaperone protein dnaJ 10)
- LOC123145046 (chaperone protein dnaJ A6)
- LOC123147207 (dnaJ homolog subfamily B member 4)
- LOC123150887 (chaperone protein dnaJ 10)
- LOC123151357 (chaperone protein dnaJ 10)
- LOC123157272 (chaperone protein dnaJ 10)
- LOC123157479 (chaperone protein dnaJ 10)
- LOC123157938 (dnaJ homolog subfamily B member 4)
- LOC123161765 (uncharacterized LOC123161765)
- LOC123165474 (chaperone protein dnaJ 10)
- LOC123165872 (chaperone protein dnaJ 10)
- LOC123167066 (dnaJ homolog subfamily B member 4)
- LOC123180278 (dnaJ homolog subfamily B member 13)
- LOC123182860 (chaperone protein dnaJ 10)
- LOC123183083 (dnaJ homolog subfamily B member 4)
- LOC123189526 (dnaJ homolog subfamily B member 4)
- LOC780632 (dnaJ protein homolog)

Nucleotide exchange factor (6):
- LOC123085427 (hsp70 nucleotide exchange factor FES1)
- LOC123092612 (hsp70 nucleotide exchange factor FES1)
- LOC123097921 (hsp70 nucleotide exchange factor FES1)
- LOC123105688 (hsp70-binding protein 1)
- LOC123114016 (hsp70-binding protein 1)
- LOC123123507 (hsp70-binding protein 1)

Nucleotide exchange factor (15):
- LOC100873137 (BAG family molecular chaperone regulator 1)
- LOC101290660 (BAG family molecular chaperone regulator 4)
- LOC101290661 (BAG family molecular chaperone regulator 3)
- LOC123046743 (BAG family molecular chaperone regulator 1)
- LOC123054601 (BAG family molecular chaperone regulator 1)
- LOC123062488 (BAG family molecular chaperone regulator 4)
- LOC123071294 (BAG family molecular chaperone regulator 4)
- LOC123088305 (BAG family molecular chaperone regulator 3)
- LOC123104472 (BAG family molecular chaperone regulator 3)
- LOC123122242 (BAG family molecular chaperone regulator 1)
- LOC123151292 (BAG family molecular chaperone regulator 3)
- LOC123157802 (BAG family molecular chaperone regulator 1)
- LOC123166022 (BAG family molecular chaperone regulator 1)
- LOC123167142 (BAG family molecular chaperone regulator 1)
- LOC123190458 (BAG family molecular chaperone regulator 1)

MapMan bin: Protein homeostasis > protein quality control > cytosolic  Hsp70 chaperone system
Identifier: 19.1.5
Parent bin: Protein homeostasis > protein quality control
Child terms with annotated genes: Protein homeostasis > protein quality control > cytosolic  Hsp70 chaperone system > chaperone (Hsp70) (29); Protein homeostasis > protein quality control > cytosolic  Hsp70 chaperone system > co-chaperone (Hsp40) (37); Protein homeostasis > protein quality control > cytosolic  Hsp70 chaperone system > nucleotide exchange factor (FES1) (6); Protein homeostasis > protein quality control > cytosolic  Hsp70 chaperone system > nucleotide exchange factor (BAG) (15)
